Fatty acid biosynthesis in Floccifex porci

Class: Lipid metabolism. Proteins placed by automatic annotation (unreviewed entries).

Other members. Genes: acpP (FYJ50_06600, A0A7X2N3F6), FYJ50_06605 (A0A7X2N3I1)
